Organism: Streptomyces angustmyceticus. Proteins placed by automatic annotation (unreviewed entries).

Sub-pathway: iminoaspartate from L-aspartate (oxidase route)
Step 1 of 1: L-aspartate oxidase (EC 1.4.3.16). Genes: nadB (San01_35680, A0A5J4LGR8)
  L-aspartate + O2 = iminosuccinate + H2O2 [RHEA:25876]

Sub-pathway: nicotinate D-ribonucleotide from nicotinate
Step 1 of 1: nicotinate phosphoribosyltransferase (EC 6.3.4.21). Genes: San01_25080 (A0A5J4LDM3), San01_22460 (A0A5J4LDQ2)
  5-phospho-alpha-D-ribose 1-diphosphate + nicotinate + ATP + H2O = nicotinate beta-D-ribonucleotide + ADP + phosphate + diphosphate [RHEA:36163]

Sub-pathway: quinolinate from L-kynurenine
Step 2 of 3: kynureninase (EC 3.7.1.3). Genes: kynU (San01_43080, A0A5J4LIX7)
  L-kynurenine + H2O = anthranilate + L-alanine + H(+) [RHEA:16813]
  3-hydroxy-L-kynurenine + H2O = 3-hydroxyanthranilate + L-alanine + H(+) [RHEA:25143]

Sub-pathway: quinolinate from iminoaspartate
Step 1 of 1: quinolinate synthase (EC 2.5.1.72). Genes: nadA (San01_65880, A0A5J4LR97)
  iminosuccinate + dihydroxyacetone phosphate = quinolinate + phosphate + 2 H2O + H(+) [RHEA:25888]

Sub-pathway: nicotinate D-ribonucleotide from quinolinate
Step 1 of 1: nicotinate-nucleotide diphosphorylase (carboxylating) (EC 2.4.2.19). Genes: San01_35690 (A0A5J4LG79)
  nicotinate beta-D-ribonucleotide + CO2 + diphosphate = quinolinate + 5-phospho-alpha-D-ribose 1-diphosphate + 2 H(+) [RHEA:12733]

Sub-pathway: deamido-NAD(+) from nicotinate D-ribonucleotide
Step 1 of 1: nicotinate-nucleotide adenylyltransferase (EC 2.7.7.18). Genes: nadD (San01_19800, A0A5J4L5X7)
  nicotinate beta-D-ribonucleotide + ATP + H(+) = deamido-NAD(+) + diphosphate [RHEA:22860]

Sub-pathway: NAD(+) from deamido-NAD(+) (L-Gln route)
Step 1 of 1: NAD(+) synthase (glutamine-hydrolyzing) (EC 6.3.5.1). Genes: nadE (San01_72200, A0A5J4LRR3)
  deamido-NAD(+) + L-glutamine + ATP + H2O = L-glutamate + AMP + diphosphate + NAD(+) + H(+) [RHEA:24384]

Sub-pathway: NAD(+) from deamido-NAD(+) (ammonia route)
Step 1 of 1: NAD(+) synthase (EC 6.3.1.5). Genes: nadE (San01_32040, A0A5J4L8N6)
  deamido-NAD(+) + NH4(+) + ATP = AMP + diphosphate + NAD(+) + H(+) [RHEA:21188]

Pathway: NAD(+) biosynthesis (cofactor biosynthesis) in Streptomyces angustmyceticus.
